Peroxisome - Sporothrix schenckii
KEGG pathway ssck04146
Organism: Sporothrix schenckii (Eukaryotes > Fungi > Ascomycetes > Sordariomycetes)
Genes are placed on KEGG's reference pathway by orthology. The organism may not use every step.
Class: Cellular Processes > Transport and catabolism

Peroxisomes are essential organelles that play a key role in redox signalling and lipid homeostasis. They contribute to many crucial metabolic processes such as fatty acid oxidation, biosynthesis of ether lipids and free radical detoxification. The biogenesis of peroxisomes starts with the early peroxins PEX3, PEX16 and PEX19 and proceeds via several steps. The import of membrane proteins into peroxisomes needs PEX19 for recognition, targeting and insertion via docking at PEX3. Matrix proteins in the cytosol are recognized by peroxisomal targeting signals (PTS) and transported to the docking complex at the peroxisomal membrane. Peroxisomes' deficiencies lead to severe and often fatal inherited peroxisomal disorders (PD). PDs are usually classified in two groups. The first group is disorders of peroxisome biogenesis which include Zellweger syndrome, and the second group is single peroxisomal enzyme deficiencies.

Interactions and regulation (reference wiring, genes placed by orthology):
  SPSK_03874 [PEX1] is linked to SPSK_04807 [PEX6] (relation type not given).
  SPSK_03461 [PEX7] is linked to SPSK_00728 [PEX5] (relation type not given).
  SPSK_00728 [PEX5] is linked to SPSK_09326 [PEX14] (relation type not given).
  SPSK_09107 [PEX13] is linked to SPSK_09326 [PEX14] (relation type not given).

Genes:
  SPSK_04300: peroxin-16 [K13335]
  SPSK_03198: peroxin-3 [K13336]
  SPSK_09172: peroxin-19 [K13337]
  SPSK_03874: peroxin-1 [K13338; EC 3.6.4.-]
  SPSK_04807: peroxin-6 [K13339; EC 3.6.4.-]
  SPSK_03461: peroxin-7 [K13341]
  SPSK_00728: peroxin-5 [K13342]
  SPSK_09326: peroxisomal membrane anchor protein [K13343]
  SPSK_09107: peroxin-13 [K13344]
  SPSK_09138: peroxin-10 [K13346; EC 2.3.2.27]
  SPSK_01089: peroxin-2 [K06664; EC 2.3.2.27, 2.3.2.36]
  SPSK_00058: protein Mpv17 [K13348]
  SPSK_09451: protein Mpv17 [K13348]
  SPSK_09439: peroxisomal membrane protein 4 [K13350]
  SPSK_04536: peroxin-11B [K13352]
  SPSK_09484: solute carrier family 25 (peroxisomal adenine nucleotide transporter), member 17 [K13354]
  SPSK_09292: alpha-methylacyl-CoA racemase [K01796; EC 5.1.99.4]
  SPSK_06401: alpha-methylacyl-CoA racemase [K01796; EC 5.1.99.4]
  SPSK_02507: sterol carrier protein 2 [K08764; EC 2.3.1.176]
  SPSK_02530: acetyl-CoA acyltransferase [K07513; EC 2.3.1.16]
  SPSK_09295: 3-ketoacyl-CoA thiolase [K07513; EC 2.3.1.16]
  SPSK_04310: acetyl-CoA acyltransferase [K07513; EC 2.3.1.16]
  SPSK_02618: peroxisomal 2,4-dienoyl-CoA reductase [K13237; EC 1.3.1.124]
  SPSK_05431: delta(3,5)-dienoyl-CoA isomerase [K12663; EC 5.3.3.21]
  SPSK_05941: ATP-binding protein cassette, subfamily D (ALD), peroxisomal long-chain fatty acid import protein [K15628; EC 7.6.2.4]
  SPSK_03090: ATP-binding protein cassette, subfamily D (ALD), member 2 [K15628; EC 7.6.2.4]
  SPSK_05043: long-chain acyl-CoA synthetase [K01897; EC 6.2.1.3]
  SPSK_04065: long-chain acyl-CoA synthetase [K01897; EC 6.2.1.3]
  SPSK_08737: long-chain acyl-CoA synthetase [K01897; EC 6.2.1.3]
  SPSK_03540: enoyl-CoA hydratase [K13239; EC 5.3.3.8]
  SPSK_01721: hypothetical protein [K03426; EC 3.6.1.22]
  SPSK_08511: carnitine O-acetyltransferase [K00624; EC 2.3.1.7]
  SPSK_08812: carnitine O-acetyltransferase [K00624; EC 2.3.1.7]
  SPSK_03625: hypothetical protein [K00869; EC 2.7.1.36]
  SPSK_05171: mevalonate kinase [K00869; EC 2.7.1.36]
  SPSK_01601: alanine-glyoxylate transaminase [K00830; EC 2.6.1.44, 2.6.1.45, 2.6.1.51]
  SPSK_09289: D-amino-acid oxidase [K00273; EC 1.4.3.3]
  SPSK_09463: D-amino-acid oxidase [K00273; EC 1.4.3.3]
  SPSK_09377: D-amino-acid oxidase [K00273; EC 1.4.3.3]
  SPSK_00810: D-amino-acid oxidase [K00273; EC 1.4.3.3]
  SPSK_09014: isocitrate dehydrogenase [K00031; EC 1.1.1.42]
  SPSK_04256: fructosyl amino acid oxidasesarcosine [K00306; EC 1.5.3.1, 1.5.3.7]
  SPSK_00289: hydroxymethylglutaryl-CoA lyase [K01640; EC 4.1.3.4]
  SPSK_09132: catalase [K03781; EC 1.11.1.6]
  SPSK_07139: catalase [K03781; EC 1.11.1.6]
  SPSK_06226: catalase [K03781; EC 1.11.1.6]
  SPSK_07775: catalase [K03781; EC 1.11.1.6]
  SPSK_01912: peroxiredoxin (alkyl hydroperoxide reductase subunit C) [K11187; EC 1.11.1.24]
  SPSK_09802: Cu/Zn superoxide dismutase [K04565; EC 1.15.1.1]
  SPSK_02606: superoxide dismutase, Fe-Mn family [K04564; EC 1.15.1.1]
  SPSK_07908: superoxide dismutase, Fe-Mn family [K04564; EC 1.15.1.1]
  SPSK_09674: superoxide dismutase, Fe-Mn family [K04564; EC 1.15.1.1]
  SPSK_00165: superoxide dismutase, Fe-Mn family [K04564; EC 1.15.1.1]
  SPSK_04392: epoxide hydrolase [K08726; EC 3.3.2.10, 3.1.3.76]
  SPSK_00201: xanthine dehydrogenase/oxidase [K00106; EC 1.17.1.4, 1.17.3.2]
